Organism: Sequoiadendron giganteum
Source: MapMan bin assignment (PLAZA 5.0)

Genes assigned to this bin (2):
- SEGI_17611
- SEGI_27337

MapMan bin: Solute transport > carrier-mediated transport > APC superfamily > AAAP family > proline transporter (ProT)
Identifier: 24.2.3.4.3
Parent bin: Solute transport > carrier-mediated transport > APC superfamily > AAAP family
